Organism: Cenchrus purpureus
Source: MapMan bin assignment (PLAZA 5.0)

Component SMG1 (2):
GWHGAORA019561, GWHGAORA051013

Component SMG8 (2):
GWHGAORA025862, GWHGAORA061180

Component SMG9 (2):
GWHGAORA017653, GWHGAORA053895

MapMan bin: Protein biosynthesis > mRNA quality control > NMD Nonsense-Mediated Decay > SMG1C protein kinase complex
Identifier: 17.3.2.2
Parent bin: Protein biosynthesis > mRNA quality control > NMD Nonsense-Mediated Decay
Child terms with annotated genes: Protein biosynthesis > mRNA quality control > NMD Nonsense-Mediated Decay > SMG1C protein kinase complex > kinase component SMG1 (2); Protein biosynthesis > mRNA quality control > NMD Nonsense-Mediated Decay > SMG1C protein kinase complex > component SMG8 (2); Protein biosynthesis > mRNA quality control > NMD Nonsense-Mediated Decay > SMG1C protein kinase complex > component SMG9 (2)
